L-arginine biosynthesis in Dorcoceras hygrometricum

Class: Amino-acid biosynthesis. Proteins placed by automatic annotation (unreviewed entries).

Sub-pathway: N(2)-acetyl-L-ornithine from L-glutamate
Step 1 of 4: amino-acid N-acetyltransferase (EC 2.3.1.1). Genes: F511_17317 (A0A2Z7B6S2), F511_08180 (A0A2Z7DBL9)
  L-glutamate + acetyl-CoA = N-acetyl-L-glutamate + CoA + H(+) [RHEA:24292]
Step 1 of 4: amino-acid N-acetyltransferase (EC 2.3.1.1); glutamate N-acetyltransferase (EC 2.3.1.35). Genes: F511_11472 (A0A2Z7D465)
  L-glutamate + acetyl-CoA = N-acetyl-L-glutamate + CoA + H(+) [RHEA:24292]
  N(2)-acetyl-L-ornithine + L-glutamate = N-acetyl-L-glutamate + L-ornithine [RHEA:15349]
Step 2 of 4: acetylglutamate kinase (EC 2.7.2.8). Genes: F511_02373 (A0A2Z7C864)
  N-acetyl-L-glutamate + ATP = N-acetyl-L-glutamyl 5-phosphate + ADP [RHEA:14629]
Step 4 of 4: acetylornithine transaminase (EC 2.6.1.11). Genes: F511_22521 (A0A2Z7CHP7)
  N(2)-acetyl-L-ornithine + 2-oxoglutarate = N-acetyl-L-glutamate 5-semialdehyde + L-glutamate [RHEA:18049]

Not placed at a step:
Other members. Genes: F511_02374 (A0A2Z7C5R5)
